# Carbohydrate metabolism > plastidial glycolysis

Organism: Chlamydomonas reinhardtii
Source: MapMan bin assignment (PLAZA 5.0)

Carbohydrate metabolism > plastidial glycolysis > ATP-dependent phosphofructokinase (2):
CHLRE_06g262900v5, CHLRE_12g553250v5

Carbohydrate metabolism > plastidial glycolysis > fructose-1,6-bisphosphate aldolase (1):
CHLRE_05g234550v5

Carbohydrate metabolism > plastidial glycolysis > enolase (1):
CHLRE_12g513200v5

Identifier: 3.12
Parent bin: Carbohydrate metabolism
Child terms with annotated genes: Carbohydrate metabolism > plastidial glycolysis > ATP-dependent phosphofructokinase (2); Carbohydrate metabolism > plastidial glycolysis > fructose-1,6-bisphosphate aldolase (1); Carbohydrate metabolism > plastidial glycolysis > enolase (1)
